MapMan bin: Cell cycle organisation > cell cycle control > cyclin-dependent regulation > cyclin-dependent protein kinase complex > catalytic component CDKG
Species: Petunia axillaris
Database: MapMan bin assignment (PLAZA 5.0)
Identifier: 13.1.1.2.7
Parent bin: Cell cycle organisation > cell cycle control > cyclin-dependent regulation > cyclin-dependent protein kinase complex

Genes assigned to this bin (4):
Peaxi162Scf00089g00024, Peaxi162Scf00128g00930, Peaxi162Scf00371g00071, Peaxi162Scf00449g00821
